PlantSEED subsystem: Pectin metabolism

Organism: Vitis vinifera. PlantSEED functional roles with their genes and reactions; genes were assigned by protein similarity to curated Arabidopsis enzymes.

Polygalacturonate 4-alpha-galacturonosyltransferase (EC 2.4.1.43)
  genes: GSVIVT01000800001, GSVIVT01029827001, GSVIVT01011500001, GSVIVT01000744001, GSVIVT01023883001, GSVIVT01006978001, GSVIVT01007062001, GSVIVT01013014001, GSVIVT01027574001, GSVIVT01036507001, GSVIVT01003922001, GSVIVT01030583001, GSVIVT01014592001
  UDP => UDPgalacturonate
Polygalacturonase (EC 3.2.1.15)
  genes: GSVIVT01029528001, GSVIVT01028044001, GSVIVT01032117001, GSVIVT01032118001, GSVIVT01032114001, GSVIVT01033303001, GSVIVT01033362001, GSVIVT01033364001, GSVIVT01033359001, GSVIVT01033360001
  H2O <=> 1-4-alpha-D-galacturonosyl
Pectinesterase (EC 3.1.1.11)
  genes: GSVIVT01001327001, GSVIVT01014641001, GSVIVT01014999001, GSVIVT01031667001, GSVIVT01023786001, GSVIVT01009729001, GSVIVT01011459001, GSVIVT01016667001, GSVIVT01013827001, GSVIVT01013838001
  H2O + Methylesterified-homogalacturonan <=> H+ + Methanol + 1-4-alpha-D-galacturonosyl

Class: Cell wall

MetaCyc pathways covered: homogalacturonan biosynthesis; xylogalacturonan biosynthesis